Organism: Sulfitobacter guttiformis. Proteins placed by automatic annotation (unreviewed entries).

Sub-pathway: L-homocysteine from S-adenosyl-L-homocysteine
Step 1 of 1: adenosylhomocysteinase (EC 3.13.2.1). Genes: ahcY (C8N30_1638, A0A420DS01)
  S-adenosyl-L-homocysteine + H2O = L-homocysteine + adenosine [RHEA:21708]

Pathway: L-homocysteine biosynthesis (amino-acid biosynthesis) in Sulfitobacter guttiformis.
